Coenzyme A biosynthesis in candidate division MSBL1 archaeon SCGC-AAA259D18

Class: Cofactor biosynthesis. Proteins placed by automatic annotation (unreviewed entries).

Member: 3-methyl-2-oxobutanoate hydroxymethyltransferase (EC 2.1.2.11). Genes: panB (AKJ63_01015, A0A133UC41)
  (6R)-5,10-methylene-5,6,7,8-tetrahydrofolate + 3-methyl-2-oxobutanoate + H2O = 2-dehydropantoate + (6S)-5,6,7,8-tetrahydrofolate [RHEA:11824]
